Protein modification > phosphorylation > CMGC protein kinase superfamily > protein kinase (MAPK)
Ananas comosus, MapMan bin assignment (PLAZA 5.0)

Identifier: 18.4.3.6
Parent bin: Protein modification > phosphorylation > CMGC protein kinase superfamily

Genes assigned to this bin (12):
- LOC109718170 (mitogen-activated protein kinase 15-like)
- Aco004328
- LOC109716877 (mitogen-activated protein kinase 9-like)
- Aco028822
- Aco016511
- LOC109717280 (mitogen-activated protein kinase 10-like)
- Aco005426
- LOC109713655 (mitogen-activated protein kinase 6)
- LOC109724020 (mitogen-activated protein kinase 5)
- LOC109722158 (mitogen-activated protein kinase 10-like)
- Aco004495
- Aco013236
